Organism: Roseicitreum antarcticum. Proteins placed by automatic annotation (unreviewed entries).

Sub-pathway: glycolate from 2-phosphoglycolate
Step 1 of 1: phosphoglycolate phosphatase (EC 3.1.3.18). Genes: SAMN04488238_101128 (A0A1H2QYT7)
  2-phosphoglycolate + H2O = glycolate + phosphate [RHEA:14369]

Pathway: glycolate biosynthesis (organic acid metabolism) in Roseicitreum antarcticum.
